2763655.3 (emmamglass/ProbioticsAndWomensHealth): Butanoate metabolism
Organism: Gehongia tenuis
5 reactions and 4 genes.
The model file names no subsystems; reactions are grouped by the subsystem or pathway that their identifiers have in BiGG, VMH, KEGG or MetaCyc, so a group may be only a fragment of its pathway.
The model names genes by KEGG entries, such as ccl:Clocl_0117. These are probably homologs, not this organism's own genes.

reaction | equation | compartment | EC | gene rule | PMID
butanal dehydrogenase | Butanal + NAD + CoA ⇌ Butyryl-CoA + NADH + H+ | cytosol | 1.2.1.10, 1.2.1.57, 1.2.1.87 | ccl:Clocl_0117 | -
Butanoyl-Coa:Phosphate Butanoyltransferase | Phosphate + Butyryl-CoA ⇌ Butanoylphosphate + CoA | cytosol | 2.3.1.19 | cni:Calni_0776 | -
rxn02527 | NADH + H+ + Butanal ⇌ n-Butanol + NAD | cytosol | 1.1.1.- | carg:RSJ17_06480 | -
ENZRXN-201-RXN | NADPH + H+ + Butanal ⇌ NADP + n-Butanol | cytosol | 1.1.1.- | carg:RSJ17_06480 | -
RXN-8889 | 4-Hydroxybutanoate + Acetyl-CoA ⇌ 4-Hydroxybutyryl-CoA + Acetate | cytosol | 2.8.3.- | med:MELS_0437 | -

Genes: ccl:Clocl_0117, carg:RSJ17_06480, med:MELS_0437, cni:Calni_0776